Organism: Leptospira brenneri. Proteins placed by automatic annotation (unreviewed entries).

Sub-pathway: CoA from (R)-pantothenate
Step 1 of 5: pantothenate kinase (EC 2.7.1.33). Genes: coaX (EHQ30_04885, A0A2M9Y6M7)
  (R)-pantothenate + ATP = (R)-4'-phosphopantothenate + ADP + H(+) [RHEA:16373]
Step 4 of 5: pantetheine-phosphate adenylyltransferase (EC 2.7.7.3). Genes: coaD (EHQ30_06315, A0A2M9Y5S5)
  (R)-4'-phosphopantetheine + ATP + H(+) = 3'-dephospho-CoA + diphosphate [RHEA:19801]
Step 5 of 5: dephospho-CoA kinase (EC 2.7.1.24). Genes: coaE (EHQ30_14645, A0A2M9Y2Y7)
  3'-dephospho-CoA + ATP = ADP + CoA + H(+) [RHEA:18245]

Pathway: coenzyme A biosynthesis (cofactor biosynthesis) in Leptospira brenneri.
